Organism: Natrialba taiwanensis DSM 12281. Proteins placed by automatic annotation (unreviewed entries).

Sub-pathway: L-histidine from 5-phospho-alpha-D-ribose 1-diphosphate
Step 1 of 9: ATP phosphoribosyltransferase (EC 2.4.2.17). Genes: hisG (C484_15722, L9ZQM0)
  1-(5-phospho-beta-D-ribosyl)-ATP + diphosphate = 5-phospho-alpha-D-ribose 1-diphosphate + ATP [RHEA:18473]
Step 2 of 9: phosphoribosyl-ATP diphosphatase (EC 3.6.1.31). Genes: hisE (C484_17651, L9ZLI1)
  1-(5-phospho-beta-D-ribosyl)-ATP + H2O = 1-(5-phospho-beta-D-ribosyl)-5'-AMP + diphosphate + H(+) [RHEA:22828]
Step 3 of 9: phosphoribosyl-AMP cyclohydrolase (EC 3.5.4.19). Genes: hisI (C484_16089, L9ZNL5)
  1-(5-phospho-beta-D-ribosyl)-5'-AMP + H2O = 1-(5-phospho-beta-D-ribosyl)-5-[(5-phospho-beta-D-ribosylamino)methylideneamino]imidazole-4-carboxamide [RHEA:20049]
Step 4 of 9: 1-(5-phosphoribosyl)-5-[(5-phosphoribosylamino)methylideneamino]imidazole-4-carboxamide isomerase (EC 5.3.1.16). Genes: hisA (C484_17121, L9ZLZ3)
  1-(5-phospho-beta-D-ribosyl)-5-[(5-phospho-beta-D-ribosylamino)methylideneamino]imidazole-4-carboxamide = 5-[(5-phospho-1-deoxy-D-ribulos-1-ylimino)methylamino]-1-(5-phospho-beta-D-ribosyl)imidazole-4-carboxamide [RHEA:15469]
Step 5 of 9: imidazole glycerol-phosphate synthase (EC 4.3.2.10). Genes: hisF (C484_19322, L9ZHJ8)
  5-[(5-phospho-1-deoxy-D-ribulos-1-ylimino)methylamino]-1-(5-phospho-beta-D-ribosyl)imidazole-4-carboxamide + L-glutamine = D-erythro-1-(imidazol-4-yl)glycerol 3-phosphate + 5-amino-1-(5-phospho-beta-D-ribosyl)imidazole-4-carboxamide + L-glutamate + H(+) [RHEA:24793]
Step 5 of 9: imidazole glycerol-phosphate synthase (EC 4.3.2.10); glutaminase (EC 3.5.1.2). Genes: hisH (C484_06307, M0A9J6)
  5-[(5-phospho-1-deoxy-D-ribulos-1-ylimino)methylamino]-1-(5-phospho-beta-D-ribosyl)imidazole-4-carboxamide + L-glutamine = D-erythro-1-(imidazol-4-yl)glycerol 3-phosphate + 5-amino-1-(5-phospho-beta-D-ribosyl)imidazole-4-carboxamide + L-glutamate + H(+) [RHEA:24793]
  L-glutamine + H2O = L-glutamate + NH4(+) [RHEA:15889]
Step 6 of 9: imidazoleglycerol-phosphate dehydratase (EC 4.2.1.19). Genes: hisB (C484_17141, L9ZQL5)
  D-erythro-1-(imidazol-4-yl)glycerol 3-phosphate = 3-(imidazol-4-yl)-2-oxopropyl phosphate + H2O [RHEA:11040]
Step 7 of 9: histidinol-phosphate transaminase (EC 2.6.1.9). Genes: hisC (C484_03199, M0AC50)
  L-histidinol phosphate + 2-oxoglutarate = 3-(imidazol-4-yl)-2-oxopropyl phosphate + L-glutamate [RHEA:23744]
Step 8 of 9: histidinol-phosphatase (EC 3.1.3.15). Genes: C484_09114 (M0A530)
  L-histidinol phosphate + H2O = L-histidinol + phosphate [RHEA:14465]
Step 9 of 9: histidinol dehydrogenase (EC 1.1.1.23). Genes: hisD (C484_18962, L9ZH89)
  L-histidinol + 2 NAD(+) + H2O = L-histidine + 2 NADH + 3 H(+) [RHEA:20641]

Pathway: L-histidine biosynthesis (amino-acid biosynthesis) in Natrialba taiwanensis DSM 12281.
